CTP biosynthesis via de novo pathway in Desulfuromonas thiophila

Class: Pyrimidine metabolism. Proteins placed by automatic annotation (unreviewed entries).

Sub-pathway: UDP from UMP (UMPK route)
Step 1 of 1: UMP kinase (EC 2.7.4.22). Genes: pyrH (SAMN05661003_104148, A0A1G7AQF7)
  UMP + ATP = UDP + ADP [RHEA:24400]

Sub-pathway: CTP from UDP
Step 2 of 2: CTP synthase (glutamine hydrolyzing) (EC 6.3.4.2). Genes: pyrG (SAMN05661003_104173, A0A1G7ARY4)
  UTP + L-glutamine + ATP + H2O = CTP + L-glutamate + ADP + phosphate + 2 H(+) [RHEA:26426]
  UTP + NH4(+) + ATP = CTP + ADP + phosphate + 2 H(+) [RHEA:16597]
  L-glutamine + H2O = L-glutamate + NH4(+) [RHEA:15889]
